Pathway: Glutathione metabolism - Kwoniella bestiolae
KEGG pathway kbi00480
Organism: Kwoniella bestiolae (Eukaryotes > Fungi > Basidiomycetes > Tremellomycetes)
Genes are placed on KEGG's reference pathway by orthology. The organism may not use every step.
Class: Metabolism > Metabolism of other amino acids

[Glutathione biosynthesis, glutamate => glutathione (module M00118, partly present)]
1. L-Glutamate => gamma-L-Glutamyl-L-cysteine. ATP + L-Glutamate + L-Cysteine <=> ADP + Orthophosphate + gamma-L-Glutamyl-L-cysteine (R00894, EC 6.3.2.2). Catalysed by glutamate---cysteine ligase catalytic subunit: I302_107055 (30210079).
2. gamma-L-Glutamyl-L-cysteine => Glutathione. ATP + gamma-L-Glutamyl-L-cysteine + Glycine <=> ADP + Orthophosphate + Glutathione (R00497, EC 6.3.2.3). Catalysed by glutathione synthase: I302_100619 (30208392).

[Further reactions]
5-Oxoproline => L-Glutamate. ATP + 5-Oxoproline + 2 H2O <=> ADP + Orthophosphate + L-Glutamate (R00251, EC 3.5.2.9). Catalysed by 5-oxoprolinase (ATP-hydrolysing): I302_104455 (30207558), I302_100010 (30207781), I302_106505 (30210636), I302_108543 (30211483), I302_104756 (30213573).
NADPH + Glutathione disulfide => NADP+ + Glutathione. 2 Glutathione + NADP+ <=> Glutathione disulfide + NADPH + H+ (R00115, EC 1.8.1.7). Catalysed by glutathione reductase (NADPH): I302_108800 (30212336).
Glutathione => Cys-Gly + L-Glutamate. Glutathione + H2O <=> Cys-Gly + L-Glutamate (R00494, EC 3.4.19.13). Catalysed by gamma-glutamyltranspeptidase / glutathione hydrolase: I302_104278 (30207385), I302_108444 (30211581); gamma-glutamyltranspeptidase / glutathione hydrolase / leukotriene-C4 hydrolase: I302_100713 (30208487).
Cys-Gly => Glycine + L-Cysteine. Cys-Gly + H2O <=> L-Cysteine + Glycine (R00899, EC 3.4.13.-). Catalysed by Cys-Gly metallodipeptidase DUG1: I302_105930 (30209453).
Glutathione + L-Amino acid => (5-L-Glutamyl)-L-amino acid + Cys-Gly. Glutathione + L-Amino acid <=> Cys-Gly + (5-L-Glutamyl)-L-amino acid (R01262, EC 2.3.2.2). Catalysed by gamma-glutamyltranspeptidase / glutathione hydrolase: I302_104278, I302_108444; gamma-glutamyltranspeptidase / glutathione hydrolase / leukotriene-C4 hydrolase: I302_100713.
RX + Glutathione => R-S-Glutathione. RX + Glutathione <=> Halide + R-S-Glutathione (R03522, EC 2.5.1.18). Catalysed by glutathione S-transferase: I302_103094 (30206193), I302_103708 (30206810), I302_104641 (30207750), I302_100547 (30208321), I302_107988 (30212046); glutathione dehydrogenase/transferase: I302_103687 (30206791).
R-S-Glutathione => R-S-Cysteinylglycine + L-Glutamate. R-S-Glutathione + H2O <=> R-S-Cysteinylglycine + L-Glutamate (R03916, EC 2.3.2.2). Catalysed by gamma-glutamyltranspeptidase / glutathione hydrolase: I302_104278, I302_108444; gamma-glutamyltranspeptidase / glutathione hydrolase / leukotriene-C4 hydrolase: I302_100713.
R-S-Cysteinylglycine => S-Substituted L-cysteine + Glycine. R-S-Cysteinylglycine + H2O <=> S-Substituted L-cysteine + Glycine (R04951, EC 3.4.13.-). Catalysed by Cys-Gly metallodipeptidase DUG1: I302_105930.
Glutathione <=> Cys-Gly + 5-Oxoproline (R11861, EC 4.3.2.7). Catalysed by glutathione-specific gamma-glutamylcyclotransferase: I302_101786 (30204865).
Glutathione => Glutathione disulfide. 2 Glutathione + ROOH <=> Glutathione disulfide + H2O + ROH (R12578, EC 1.11.1.27). Catalysed by glutaredoxin/glutathione-dependent peroxiredoxin: I302_103849 (30206951).
Tryparedoxin => Tryparedoxin disulfide. 2'-Deoxyribonucleoside diphosphate + Tryparedoxin disulfide + H2O <=> Ribonucleoside diphosphate + Tryparedoxin (R08363, EC 1.17.4.1). Catalysed by ribonucleoside-diphosphate reductase subunit M1: I302_107639 (30211021); ribonucleoside-diphosphate reductase subunit M2: I302_103517 (30206617), I302_108591 (30212128).
Trypanothione => Trypanothione disulfide. 2'-Deoxyribonucleoside diphosphate + Trypanothione disulfide + H2O <=> Ribonucleoside diphosphate + Trypanothione (R08364, EC 1.17.4.1). Catalysed by ribonucleoside-diphosphate reductase subunit M1: I302_107639; ribonucleoside-diphosphate reductase subunit M2: I302_103517, I302_108591.
NADP+ => NADPH. Isocitrate + NADP+ <=> 2-Oxoglutarate + CO2 + NADPH + H+ (R00267, EC 1.1.1.42). Catalysed by isocitrate dehydrogenase: I302_104940 (30213389).
NADP+ => NADPH. 6-Phospho-D-gluconate + NADP+ <=> D-Ribulose 5-phosphate + CO2 + NADPH + H+ (R01528, EC 1.1.1.44). Catalysed by 6-phosphogluconate dehydrogenase: I302_103905 (30207009), I302_104473 (30207575).
NADP+ => NADPH. beta-D-Glucose 6-phosphate + NADP+ <=> D-Glucono-1,5-lactone 6-phosphate + NADPH + H+ (R02736, EC 1.1.1.363, 1.1.1.49). Catalysed by glucose-6-phosphate 1-dehydrogenase: I302_107576 (30211083).
L-Ornithine => Putrescine. L-Ornithine <=> Putrescine + CO2 (R00670, EC 4.1.1.17). Catalysed by ornithine decarboxylase: I302_104243 (30207351).
Putrescine => Spermidine. S-Adenosylmethioninamine + Putrescine <=> 5'-Methylthioadenosine + Spermidine (R01920, EC 2.5.1.16). Catalysed by spermidine synthase / saccharopine dehydrogenase (NADP+, L-glutamate-forming): I302_107401 (30211259).
Cadaverine => Aminopropylcadaverine. S-Adenosylmethioninamine + Cadaverine <=> 5'-Methylthioadenosine + Aminopropylcadaverine (R08359, EC 2.5.1.16). Catalysed by spermidine synthase / saccharopine dehydrogenase (NADP+, L-glutamate-forming): I302_107401.
